lipoate biosynthesis and incorporation I

Organism: Manihot esculenta
Source: CassavaCyc table of unknown date (computationally predicted pathway/genome database)

Steps:
1. an octanoyl-[acp] + a [lipoyl-carrier protein]-L-lysine => a [lipoyl-carrier protein] N6-octanoyl-L-lysine + a soluble [acyl-carrier protein] + H+ (EC 2.3.1.181; RXN0-947)
   enzyme: octanoyl transferase, encoded by Manes.05G166100, Manes.14G015200
2. 2 S-adenosyl-L-methionine + a [lipoyl-carrier protein] N6-octanoyl-L-lysine + an [Fe-S] cluster scaffold protein carrying a [4Fe-4S]+2 cluster + 6 H+ + 2 reduced ferredoxin [iron-sulfur] cluster => a [lipoyl-carrier protein]-N6-[(R)-dihydrolipoyl]-L-lysine + 2 5'-deoxyadenosine + 2 L-methionine + an [Fe-S] cluster scaffold protein + 2 S2- + 4 Fe2+ + 2 oxidized ferredoxin [iron-sulfur] cluster (EC 2.8.1.8; RXN0-949)
   enzyme: lipoyl synthase, encoded by Manes.04G160700, Manes.13G149900

Genes (4): Manes.05G166100, Manes.14G015200, Manes.04G160700, Manes.13G149900

Identifier: PWY0-501
Pathway class: Lipoate Biosynthesis and Salvage
Linked pathways: an octanoyl-[acp] -> palmitate biosynthesis II (bacteria and plants); an octanoyl-[acp] -> palmitate biosynthesis II (bacteria and plants)
Evidence in the reference record: experimental

Summary (from the reference record of this pathway):
In Arabidopsis, elements of the pathway for lipoate biosynthesis appear to be present in both chloroplasts and mitochondria [PMID 12062419]. Lipoate synthase is found in both of these organelles [PMID 9808738, 12062419]. There is also evidence that octanoyl-ACP is produced in spinach [PMID 1988450] and pea [PMID 10671542].
